# Photosynthesis > photophosphorylation > cytochrome b6/f complex > assembly > CCS cytochrome f/c6 maturation system (system II) > assembly factor (Ccs1/CcsB)

Organism: Zea mays
Source: MapMan bin assignment (PLAZA 5.0)

Genes assigned to this bin (1):
- LOC100275725 (uncharacterized LOC100275725)

Identifier: 1.1.2.9.2.2
Parent bin: Photosynthesis > photophosphorylation > cytochrome b6/f complex > assembly > CCS cytochrome f/c6 maturation system (system II)
